Organism: Xenorhabdus khoisanae. Proteins placed by automatic annotation (unreviewed entries).

Member: preQ1 synthase (EC 1.7.1.13). Genes: queF (AB204_05245, A0A0J5FVE3), queF (AB204_02715, A0A0J5FWQ3)
  7-aminomethyl-7-carbaguanine + 2 NADP(+) = 7-cyano-7-carbaguanine + 2 NADPH + 3 H(+) [RHEA:13409]
Member: tRNA-guanosine(34) preQ1 transglycosylase (EC 2.4.2.29). Genes: tgt (AB204_05410, A0A0J5FVD5)
  7-aminomethyl-7-carbaguanine + guanosine(34) in tRNA = 7-aminomethyl-7-carbaguanosine(34) in tRNA + guanine [RHEA:24104]
Member: S-adenosylmethionine:tRNA ribosyltransferase-isomerase (EC 2.4.99.17). Genes: queA (AB204_05405, A0A0J5FV59)
  7-aminomethyl-7-carbaguanosine(34) in tRNA + S-adenosyl-L-methionine = epoxyqueuosine(34) in tRNA + adenine + L-methionine + 2 H(+) [RHEA:32155]
Member: epoxyqueuosine reductase (EC 1.17.99.6). Genes: queH (AB204_16515, A0A0J5FP16), queG (AB204_05795, A0A0J5FV15)
  epoxyqueuosine(34) in tRNA + AH2 = queuosine(34) in tRNA + A + H2O [RHEA:32159]

Pathway: tRNA-queuosine biosynthesis (trna modification) in Xenorhabdus khoisanae.
